Tyrosine metabolism - Thermococcus aciditolerans
KEGG pathway them00350
Organism: Thermococcus aciditolerans (Prokaryotes > Archaea > Methanobacteriota > Thermococcus)
The steps and any description are KEGG's general ones. This genome's genes are matched to them by orthology.
Class: Metabolism > Amino acid metabolism

## Reactions
L-Tyrosine <=> 3-(4-Hydroxyphenyl)pyruvate. L-Tyrosine + 2-Oxoglutarate <=> 3-(4-Hydroxyphenyl)pyruvate + L-Glutamate (R00734, EC 2.6.1.1, 2.6.1.9). Catalysed by aspartate aminotransferase: FPV09_11205; histidinol-phosphate aminotransferase: FPV09_01610, FPV09_02780.
L-Tyrosine => Tyramine. L-Tyrosine <=> Tyramine + CO2 (R00736, EC 4.1.1.25). Catalysed by tyrosine decarboxylase / aspartate 1-decarboxylase: mfnA (FPV09_09285).
